# Bacterial secretion system - Bifidobacterium fermentum
KEGG pathway bfk03070
Organism: Bifidobacterium fermentum (Prokaryotes > Bacteria > Actinomycetota > Bifidobacterium)
The steps and any description are KEGG's general ones. This genome's genes are matched to them by orthology.
Class: Environmental Information Processing > Membrane transport

Gram-negative bacteria secrete a wide range of proteins whose functions include biogenesis of organelles, such as pilli and flagella, nutrient acquisition, virulence, and efflux of drugs and other toxins. Six distinct secretion systems have been shown to mediate protein export through the inner and outer membranes of Gram-negative bacteria. These pathways are highly conserved throughout the Gram-negative bacterial species. In Gram-positive bacteria, secreted proteins are commonly translocated across the single membrane by the Sec pathway or the two-arginine (Tat) pathway.

## Genes
secE (QN062_04280): (GenBank) preprotein translocase subunit SecE [K03073]
secG (QN062_00505): (GenBank) preprotein translocase subunit SecG [K03075]
secY (QN062_08285): (GenBank) preprotein translocase subunit SecY [K03076]
QN062_02570: preprotein translocase subunit YajC [K03210]
yidC (QN062_06405): (GenBank) membrane protein insertase YidC [K03217]
secA (QN062_01275): (GenBank) preprotein translocase subunit SecA [K03070; EC 7.4.2.8]
ftsY (QN062_07515): (GenBank) signal recognition particle-docking protein FtsY [K03110]
ffh (QN062_07770): (GenBank) signal recognition particle protein [K03106; EC 3.6.5.4]
QN062_05635: twin-arginine translocase TatA/TatE family subunit [K03116]
QN062_05630: twin-arginine translocase subunit TatC [K03118]
